ecYeastGEM_batch (ecModels, model): Sulfur relay system
Organism: Saccharomyces cerevisiae S288C
3 reactions and 3 genes.

1. hydrogen peroxide reductase (thioredoxin) (arm) (arm_r_0552)
   H+ + hydrogen peroxide + TRX1 → pmet_r_0552  (peroxisome)
   Genes: (TRX2 and AHP1) or (TRX1 and AHP1)

2. hydrogen peroxide reductase (thioredoxin) (No1) (r_0552No1)
   2.9026e-07 prot_P22803 [cytoplasm] + pmet_r_0552 [peroxisome] + 2.9026e-07 prot_P38013 [cytoplasm] → 2 H2O [peroxisome] + TRX1 disulphide [peroxisome]
   Genes: TRX2 and AHP1

3. hydrogen peroxide reductase (thioredoxin) (No2) (r_0552No2)
   2.9026e-07 prot_P22217 [cytoplasm] + pmet_r_0552 [peroxisome] + 2.9026e-07 prot_P38013 [cytoplasm] → 2 H2O [peroxisome] + TRX1 disulphide [peroxisome]
   Genes: TRX1 and AHP1

Genes: TRX2, AHP1, TRX1